Reactions with no subsystem in Geobacillus kaustophilus (strain HTA426) (part 4 of 6)
Subsystem of Path2Models BMID000000140432, a genome-scale metabolic model of Geobacillus kaustophilus (strain HTA426). It holds 762 reactions and 583 genes.

reaction | equation | compartment | EC | gene rule | PMID
MNXR61857_i | an oxidized electron-transfer flavoprotein + a 2,3,4-saturated fatty acyl CoA <-> a reduced electron-transfer flavoprotein + a trans-2-enoyl-CoA | intracellular | 1.3.8.- | MetaCyc_GJO7_231_MONOMER or MetaCyc_GJO7_496_MONOMER or MetaCyc_GJO7_1103_MONOMER or MetaCyc_GJO7_1391_MONOMER or MetaCyc_GJO7_1733_MONOMER or MetaCyc_GJO7_2875_MONOMER or MetaCyc_GJO7_2876_MONOMER or MetaCyc_GJO7_3506_MONOMER or MetaCyc_GJO7_3507_MONOMER | -
MNXR20332_i | a cis-3-enoyl-CoA <-> a trans-2-enoyl-CoA | intracellular | 5.3.3.8 | - | -
MNXR22911_i | H2O + a trans-2-enoyl-CoA <-> a (3R)-3-hydroxyacyl-CoA | intracellular | 4.2.1.119 | MetaCyc_GJO7_3627_MONOMER or MetaCyc_GJO7_1181_MONOMER or MetaCyc_GJO7_2126_MONOMER or MetaCyc_GJO7_2127_MONOMER or MetaCyc_GJO7_2874_MONOMER | -
MNXR22956_i | a cis-2-enoyl-CoA + H2O <-> a (3R)-3-hydroxyacyl-CoA | intracellular | 4.2.1.17 | MetaCyc_GJO7_3627_MONOMER or MetaCyc_GJO7_1181_MONOMER or MetaCyc_GJO7_2126_MONOMER or MetaCyc_GJO7_2127_MONOMER or MetaCyc_GJO7_2874_MONOMER or MetaCyc_GJO7_1678_MONOMER or MetaCyc_GJO7_1764_MONOMER or MetaCyc_GJO7_2002_MONOMER or MetaCyc_GJO7_2080_MONOMER or MetaCyc_GJO7_2783_MONOMER | -
MNXR22261_i | H(+) + 2-iminoacetate + hydrogen peroxide <-> glycine + dioxygen | intracellular | 1.4.3.19 | MetaCyc_GJO7_698_MONOMER | -
MNXR22215_i | 2 Fe(2+) + 2 dioxygen <-> 2 Fe(3+) + 2 superoxide | intracellular | - | - | -
superoxide:superoxide oxidoreductase | 2 H(+) + 2 superoxide <-> hydrogen peroxide + dioxygen | intracellular | 1.15.1.1 | MetaCyc_GJO7_2383_MONOMER or MetaCyc_GJO7_2552_MONOMER or MetaCyc_GJO7_3044_MONOMER | -
MNXR63548_i | H(+) + H2O + (3,4-dihydroxyphenyl)acetate + FAD <-> H(+) + FADH2 + dioxygen + 4-hydroxyphenylacetate | intracellular | 1.14.14.9 | MetaCyc_GJO7_2227_MONOMER or MetaCyc_GJO7_3146_MONOMER | -
MNXR63351_i | 2 H(+) + H2O + dioxygen + 4-Imidazolone-5-propanoate <-> NH4(+) + formate + 4-oxoglutaramate | intracellular | - | - | -
MNXR22864_i | H2O + formyl-isoglutamine <-> formate + L-isoglutamine | intracellular | - | - | -
Formyl-L-methionyl peptide amidohydrolase | H2O + formyl-L-methionyl peptide <-> H(+) + formate + methionyl peptide | intracellular | 3.5.1.88 | MetaCyc_GJO7_1132_MONOMER or MetaCyc_GJO7_1246_MONOMER | -
GTP 7,8-8,9-dihydrolase | H2O + GTP <-> H(+) + formate + 7,8-dihydroneopterin 3'-triphosphate(4-) | intracellular | 3.5.4.16 | MetaCyc_GJO7_2309_MONOMER | -
glycinamide ribonucleotide transformylase | H(+) + N(2)-formyl-N(1)-(5-phospho-D-ribosyl)glycinamide(2-) + ADP + phosphate <-> ATP + formate + N(1)-(5-phospho-D-ribosyl)glycinamide(1-) | intracellular | 2.1.2.- | MetaCyc_GJO7_309_MONOMER | -
MNXR24226_i | H(+) + NH4(+) <-> NH4(+) | intracellular | - | - | -
D-alanine:oxygen oxidoreductase (deaminating) | NH4(+) + hydrogen peroxide + pyruvate <-> D-alanine zwitterion + H2O + dioxygen | intracellular | 1.4.3.19, 1.4.3.3 | MetaCyc_GJO7_698_MONOMER | -
MNXR62358_i | H(+) + a peptidoglycan with D,D cross-link (E. faecium) + 4 D-alanine zwitterion + Undecaprenyl diphosphate <-> 2 a peptidoglycan dimer (E. faeciums) + 3 H2O | intracellular | 3.4.16.4 | MetaCyc_GJO7_1657_MONOMER or MetaCyc_GJO7_15_MONOMER or MetaCyc_GJO7_2381_MONOMER or MetaCyc_GJO7_2406_MONOMER | -
MNXR62357_i | H(+) + a peptidoglycan dimer (E. faeciums) + Undecaprenyl diphosphate <-> 2 N-acetylmuramoyl-L-alanyl-D-isoglutaminyl-N-(β-D-asparaginyl)-L-lysyl-D-alanyl-D-alanine-diphosphoundecaprenyl-N-acetylglucosamine | intracellular | 2.4.1.129 | MetaCyc_GJO7_1684_MONOMER | -
MNXR62348_i | a peptidoglycan dimer (meso-diaminopimelate containing) + 2 H2O <-> a peptidoglycan with D,D cross-links (meso-diaminopimelate containing) + 2 D-alanine zwitterion + Undecaprenyl diphosphate | intracellular | 3.4.16.4 | MetaCyc_GJO7_1657_MONOMER or MetaCyc_GJO7_15_MONOMER or MetaCyc_GJO7_2381_MONOMER or MetaCyc_GJO7_2406_MONOMER | -
MNXR62278_i | H(+) + a peptidoglycan with D,D cross-link (S. aureus) + 4 D-alanine zwitterion + Undecaprenyl diphosphate <-> 2 a peptidoglycan dimer (S. aureus) + 3 H2O | intracellular | 3.4.16.4 | MetaCyc_GJO7_1657_MONOMER or MetaCyc_GJO7_15_MONOMER or MetaCyc_GJO7_2381_MONOMER or MetaCyc_GJO7_2406_MONOMER | -
MNXR62347_i | H(+) + a peptidoglycan dimer (S. aureus) + Undecaprenyl diphosphate <-> 2 undecaprenyldiphospho-N-acetyl-(N-acetylglucosaminyl)muramoyl-L-alanyl-D-isoglutaminyl-(glycyl)5-L-lysyl-D-alanyl-D-alanine | intracellular | 2.4.1.129 | MetaCyc_GJO7_1684_MONOMER | -
MNXR19851_i | D-alanine zwitterion + a N-acetylglucosamine--N-acetylmuramyl-(tetrapeptide) pyrophosphoryl-undecaprenol <-> a lipid II + H2O | intracellular | 3.4.16.4 | MetaCyc_GJO7_1657_MONOMER or MetaCyc_GJO7_15_MONOMER or MetaCyc_GJO7_2381_MONOMER or MetaCyc_GJO7_2406_MONOMER | -
UDP-N-acetylmuramoyl-L-alanyl-D-glutamyl-6-carboxy-L-lysyl-D-alanyl-D-alanine carboxypeptidase | D-alanine zwitterion + UDP-N-acetylmuramoyl-L-alanyl-D-glutamyl-meso-2,6-diaminoheptanedioate-D-alanine(4-) <-> UDP-N-acetylmuramoyl-L-alanyl-D-glutamyl-6-carboxy-L-lysyl-D-alanyl-D-alanine + H2O | intracellular | 3.4.17.8 | MetaCyc_GJO7_1657_MONOMER | -
MNXR62269_i | UDP-N-acetylmuramoyl-L-alanyl-D-glutamyl-6-carboxy-L-lysyl-D-alanyl-D-alanine + trans,octacis-decaprenyl phosphate <-> N-acetylmuramoyl-pentapeptide-diphospho-decaprenol + UMP(2-) | intracellular | 2.7.8.- | MetaCyc_GJO7_1192_MONOMER | -
MNXR62270_i | H(+) + N-acetylglucosamine--N-acetylmuramyl-(pentapeptide) pyrophosphoryl-decaprenol + UDP <-> N-acetylmuramoyl-pentapeptide-diphospho-decaprenol + UDP-N-acetyl-alpha-D-glucosamine(2-) | intracellular | 2.4.1.227 | MetaCyc_GJO7_253_MONOMER | -
MNXR62354_i | H(+) + N-acetylmuramoyl-L-alanyl-D-glutamyl-L-lysyl-D-alanine-diphosphoundecaprenyl-N-acetylglucosamine + UDP <-> N-acetylmuramoyl-L-alanyl-γ-D-glutamyl-L-lysyl- D-alanyl-diphosphoundecaprenol + UDP-N-acetyl-alpha-D-glucosamine(2-) | intracellular | 2.4.1.227 | MetaCyc_GJO7_253_MONOMER | -
MNXR37391_i | ditrans,octacis-undecaprenyl phosphate + UDP-N-acetylmuramoyl-L-alanyl-γ-D-glutamyl-L-lysyl-D-alanine <-> N-acetylmuramoyl-L-alanyl-γ-D-glutamyl-L-lysyl- D-alanyl-diphosphoundecaprenol + UMP(2-) | intracellular | 2.7.8.13 | MetaCyc_GJO7_1192_MONOMER | -
RXN-14025 | UMP(2-) + H2O <-> uridine + phosphate | intracellular | - | MetaCyc_GJO7_1850_MONOMER | -
MNXR6175_i | H2O + uridine <-> uracil + aldehydo-D-ribose | intracellular | 3.2.2.3 | - | -
MNXR62118_i | H(+) + ADP + D-ribose 5-phosphate <-> aldehydo-D-ribose + ATP | intracellular | 2.7.1.15 | MetaCyc_GJO7_3343_MONOMER | -
MNXR5507_i | H2O + cytidine <-> aldehydo-D-ribose + cytosine | intracellular | 3.2.2.- | - | -
MNXR24255_i | beta-D-ribose <-> aldehydo-D-ribose | intracellular | - | - | -
MNXR20082_i | H2O + adenosine <-> adenine + aldehydo-D-ribose | intracellular | 3.2.2.7 | - | -
MNXR24172_i | H2O + guanosine <-> aldehydo-D-ribose + guanine | intracellular | 3.2.2.1 | - | -
MNXR22786_i | H(+) + ribose-1-arsenate + dihydrolipoate <-> lipoate + aldehydo-D-ribose + arsenite(1-) | intracellular | - | MetaCyc_GJO7_664_MONOMER or MetaCyc_GJO7_3117_MONOMER or MetaCyc_GJO7_3335_MONOMER | -
MNXR24028_i | H2O + arsenite(1-) + an oxidized glutaredoxin <-> a reduced glutaredoxin + arsenate(2-) | intracellular | 1.20.4.1 | MetaCyc_GJO7_664_MONOMER or MetaCyc_GJO7_3117_MONOMER or MetaCyc_GJO7_3335_MONOMER | -
MNXR37677_i | purine ribonucleoside + arsenate(2-) <-> ribose-1-arsenate + purine nucleobase | intracellular | 2.4.2.1 | MetaCyc_GJO7_1656_MONOMER or MetaCyc_GJO7_2408_MONOMER | -
RXN-14029 | a purine 2'-deoxyribonucleoside: + phosphate <-> purine nucleobase + 2-deoxy-alpha-D-ribose 1-phosphate(2-) | intracellular | - | MetaCyc_GJO7_1656_MONOMER or MetaCyc_GJO7_2408_MONOMER | -
MNXR37237_i | purine ribonucleoside + phosphate <-> alpha-D-ribose 1-phosphate(2-) + purine nucleobase | intracellular | 2.4.2.1 | MetaCyc_GJO7_1656_MONOMER or MetaCyc_GJO7_2408_MONOMER | -
MNXR62083_i | H(+) + pyrimidine nucleoside + phosphate <-> alpha-D-ribose 1-phosphate(2-) + pyrimidine nucleobase | intracellular | 2.4.2.2 | MetaCyc_GJO7_2407_MONOMER | -
MNXR24114_i | H(+) + an apo glycine-cleavage complex H protein + lipoate + ATP <-> diphosphate(3-) + AMP + a [glycine-cleavage complex H protein] N6-lipoyl-L-lysine | intracellular | 2.7.7.63 | MetaCyc_GJO7_2515_MONOMER | -
MNXR62758_i | AMP + a [glycine-cleavage complex H protein] N6-lipoyl-L-lysine <-> an apo glycine-cleavage complex H protein + lipoyl-AMP(1-) | intracellular | 2.7.7.63 | MetaCyc_GJO7_2515_MONOMER | -
MNXR63595_i | AMP + a [lipoyl-carrier protein] N6-lipoyl-L-lysine <-> lipoyl-AMP(1-) + lipoylprotein | intracellular | 2.7.7.63 | MetaCyc_GJO7_2515_MONOMER | -
MNXR62751_i | H2O + a [lipoyl-carrier protein] N6-lipoyl-L-lysine <-> lipoate + lipoylprotein | intracellular | 3.5.1.- | - | -
MNXR62752_i | a [lipoyl-carrier protein] N6-lipoyl-L-lysine + glycine cleavage system lipoyl carrier <-> a [glycine-cleavage complex H protein] N6-lipoyl-L-lysine + lipoylprotein | intracellular | 2.3.1.200 | - | -
MNXR63932_i | H(+) + a 1,2-diacylglycerol-3-phosphate + CTP(3-) <-> diphosphate(3-) + a CDP-2,3,4-saturated-diacylglycerol | intracellular | 2.7.7.41 | MetaCyc_GJO7_1329_MONOMER | -
MNXR62670_i | 2 H(+) + 3-oxocholest-4-en-26-oate + CoA + ATP <-> diphosphate(3-) + AMP + 3-oxocholest-4-en-26-oyl-CoA | intracellular | 6.2.1.3 | MetaCyc_GJO7_3628_MONOMER or MetaCyc_GJO7_1105_MONOMER or MetaCyc_GJO7_1567_MONOMER or MetaCyc_GJO7_2225_MONOMER or MetaCyc_GJO7_2785_MONOMER or MetaCyc_GJO7_2877_MONOMER | -
MNXR22341_i | diphosphate(3-) + AMP + 3-[(3aS,4S,7aS)-7a-methyl-1,5-dioxo-octahydro-1H-inden-4-yl]propanoyl-CoA <-> CoA + ATP + 9,17-dioxo-1,2,3,4,10,19-hexanorandrostan-5-oate | intracellular | 6.2.1.3 | MetaCyc_GJO7_3628_MONOMER or MetaCyc_GJO7_1105_MONOMER or MetaCyc_GJO7_1567_MONOMER or MetaCyc_GJO7_2225_MONOMER or MetaCyc_GJO7_2785_MONOMER or MetaCyc_GJO7_2877_MONOMER | -
RXN66-484 | pristanate + CoA + ATP <-> pristanoyl-CoA + diphosphate(3-) + AMP | intracellular | - | MetaCyc_GJO7_3628_MONOMER or MetaCyc_GJO7_1105_MONOMER or MetaCyc_GJO7_1567_MONOMER or MetaCyc_GJO7_2225_MONOMER or MetaCyc_GJO7_2785_MONOMER or MetaCyc_GJO7_2877_MONOMER | -
RXN66-480 | phytenate: C20H37O2 + ATP + CoA <-> phytenoyl-CoA: C41H68N7O17P3S + AMP + diphosphate(3-) | intracellular | - | MetaCyc_GJO7_3628_MONOMER or MetaCyc_GJO7_1105_MONOMER or MetaCyc_GJO7_1567_MONOMER or MetaCyc_GJO7_2225_MONOMER or MetaCyc_GJO7_2785_MONOMER or MetaCyc_GJO7_2877_MONOMER | -
MNXR2041_i | diphosphate(3-) + AMP + octanoyl-CoA(4-) <-> CoA + ATP + octanoate | intracellular | 6.2.1.2, 6.2.1.3 | MetaCyc_GJO7_3628_MONOMER or MetaCyc_GJO7_1105_MONOMER or MetaCyc_GJO7_1567_MONOMER or MetaCyc_GJO7_2225_MONOMER or MetaCyc_GJO7_2785_MONOMER or MetaCyc_GJO7_2877_MONOMER | -
MNXR55353_i | diphosphate(3-) + (Z)-15-tetracosenoyl-CoA + AMP <-> CoA + ATP + nervonate | intracellular | 6.2.1.3 | MetaCyc_GJO7_3628_MONOMER or MetaCyc_GJO7_1105_MONOMER or MetaCyc_GJO7_1567_MONOMER or MetaCyc_GJO7_2225_MONOMER or MetaCyc_GJO7_2785_MONOMER or MetaCyc_GJO7_2877_MONOMER | -
MNXR64141_i | diphosphate(3-) + AMP + a 3-methyl-branched 2,3,4-saturated fatty acyl-CoA <-> CoA + ATP + a 3-methyl-branched 2,3,4-saturated fatty acid | intracellular | 6.2.1.- | MetaCyc_GJO7_3628_MONOMER or MetaCyc_GJO7_1105_MONOMER or MetaCyc_GJO7_1567_MONOMER or MetaCyc_GJO7_2225_MONOMER or MetaCyc_GJO7_2785_MONOMER or MetaCyc_GJO7_2877_MONOMER | -
MNXR2015_i | diphosphate(3-) + AMP + linoleoyl-CoA(4-) <-> CoA + linoleate + ATP | intracellular | 6.2.1.3 | MetaCyc_GJO7_3628_MONOMER or MetaCyc_GJO7_1105_MONOMER or MetaCyc_GJO7_1567_MONOMER or MetaCyc_GJO7_2225_MONOMER or MetaCyc_GJO7_2785_MONOMER or MetaCyc_GJO7_2877_MONOMER | -
RXN66-483 | a 2-methyl branched 2,3,4-saturated fatty acid: + CoA + ATP <-> a 2-methyl branched 2,3,4-saturated fatty acyl-CoA: + diphosphate(3-) + AMP | intracellular | - | MetaCyc_GJO7_3628_MONOMER or MetaCyc_GJO7_1105_MONOMER or MetaCyc_GJO7_1567_MONOMER or MetaCyc_GJO7_2225_MONOMER or MetaCyc_GJO7_2785_MONOMER or MetaCyc_GJO7_2877_MONOMER | -
MNXR62726_i | diphosphate(3-) + AMP + eicosapentaenoyl-CoA <-> CoA + all-cis-5,8,11,14,17-icosapentaenoate + ATP | intracellular | 6.2.1.3 | MetaCyc_GJO7_3628_MONOMER or MetaCyc_GJO7_1105_MONOMER or MetaCyc_GJO7_1567_MONOMER or MetaCyc_GJO7_2225_MONOMER or MetaCyc_GJO7_2785_MONOMER or MetaCyc_GJO7_2877_MONOMER | -
MNXR55347_i | diphosphate(3-) + AMP + α-linolenoyl-CoA <-> CoA + ATP + alpha-linolenate | intracellular | 6.2.1.3 | MetaCyc_GJO7_3628_MONOMER or MetaCyc_GJO7_1105_MONOMER or MetaCyc_GJO7_1567_MONOMER or MetaCyc_GJO7_2225_MONOMER or MetaCyc_GJO7_2785_MONOMER or MetaCyc_GJO7_2877_MONOMER | -
MNXR1994_i | caprate + CoA + ATP <-> diphosphate(3-) + AMP + decanoyl-CoA | intracellular | 6.2.1.3 | MetaCyc_GJO7_3628_MONOMER or MetaCyc_GJO7_1105_MONOMER or MetaCyc_GJO7_1567_MONOMER or MetaCyc_GJO7_2225_MONOMER or MetaCyc_GJO7_2785_MONOMER or MetaCyc_GJO7_2877_MONOMER | -
MNXR64146_i | diphosphate(3-) + AMP + a (R)-2-hydroxy straight chain 2,3,4-saturated fatty acyl CoA <-> CoA + ATP + a (R)-2-hydroxy straight chain 2,3,4-saturated fatty acid | intracellular | 6.2.1.- | - | -
MNXR20176_i | a biotinylated [BCCP monomer] + diphosphate(3-) + AMP <-> a [biotin-carboxyl-carrier protein monomer] + ATP + biotin | intracellular | 6.3.4.15 | MetaCyc_GJO7_2275_MONOMER | -
MNXR63945_i | H(+) + diphosphate(3-) + GTP <-> H(+) + guanosine 3'-diphosphate 5'-triphosphate + H2O | intracellular | 3.1.7.2 | MetaCyc_GJO7_2673_MONOMER | -
MNXR62383_i | Geranylgeranyl diphosphate + 3 Isopentenyl diphosphate <-> 3 diphosphate(3-) + all-trans-Heptaprenyl diphosphate | intracellular | 2.5.1.- | MetaCyc_GJO7_2305_MONOMER or MetaCyc_GJO7_2307_MONOMER | -
MNXR24844_i | ATP + a tRNA precursor + 2 CTP(3-) <-> 3 diphosphate(3-) + a tRNA containing a 3' CCA end | intracellular | 2.7.7.72 | MetaCyc_GJO7_2276_MONOMER | -
CTP:N-acylneuraminate cytidylyltransferase | diphosphate(3-) + CMP-N-acyl-beta-neuraminate <-> N-acylneuraminate + CTP(3-) | intracellular | 2.7.7.43 | MetaCyc_GJO7_3233_MONOMER | -
MNXR63849_i | H(+) + diphosphate(3-) + CMP-N-acetyl-beta-neuraminate <-> CTP(3-) + N-acetylneuraminate | intracellular | 2.7.7.43 | MetaCyc_GJO7_3233_MONOMER | -
MNXR62044_i | H2O + N-acetyl-alpha-D-mannosamine + phosphoenolpyruvate <-> phosphate + N-acetylneuraminate | intracellular | 2.5.1.56 | MetaCyc_GJO7_3236_MONOMER | -
MNXR24363_i | H2O + dCTP(3-) + an oxidized flavodoxin <-> a reduced flavodoxin + CTP(3-) | intracellular | - | - | -
RXN-13836 | a 7-hydroxy-long-chain acyl-[acp]: + a reduced flavodoxin + dioxygen <-> a 7,8-dihydroxy-long-chain acyl-[acp]: + an oxidized flavodoxin + H2O | intracellular | - | - | -
MNXR24364_i | H2O + an oxidized flavodoxin + dUTP(3-) <-> UTP (3-) + a reduced flavodoxin | intracellular | - | - | -
MNXR24365_i | H2O + dATP + an oxidized flavodoxin <-> ATP + a reduced flavodoxin | intracellular | - | - | -
MNXR14429_i | H(+) + 2 H(+) + UMP(2-) + 2 phosphate <-> UTP (3-) + 2 H2O | intracellular | 3.1.3.2, 3.6.1.29, 3.6.1.5 | - | -
MNXR9881_i | 2 H2O + CTP(3-) <-> H(+) + 2 H(+) + CMP + 2 phosphate | intracellular | 3.6.1.5 | - | -
diphosphate phosphohydrolase | H(+) + 2 phosphate <-> diphosphate(3-) + H2O | intracellular | 3.6.1.1 | MetaCyc_GJO7_2341_MONOMER or MetaCyc_GJO7_3192_MONOMER | -
MNXR24126_i | diphosphate(3-) + AMP + a tRNA 2-thiouridine34 + a [TusE sulfur carrier protein]-L-cysteine <-> a tRNA uridine34 + a [TusE sulfur carrier protein]-S-sulfanylcysteine + ATP | intracellular | - | MetaCyc_GJO7_1084_MONOMER | -
MNXR62640_i | 2 H(+) + 2-Methyl-4-amino-5-hydroxymethylpyrimidine diphosphate + 2-(2-carboxy-4-methylthiazol-5-yl)ethyl phosphate <-> diphosphate(3-) + CO(2) + thiamine(1+) monophosphate(2-) | intracellular | 2.5.1.3 | MetaCyc_GJO7_697_MONOMER or MetaCyc_GJO7_1587_MONOMER | -
RXN-13824 | precorrin-6B + S-adenosyl-L-methionine <-> precorrin-7: C44H52N4O14 + S-adenosyl-L-homocysteine + CO(2) + 3 H(+) | intracellular | - | MetaCyc_GJO7_1887_MONOMER | -
MNXR49698_i | S-adenosyl-L-homocysteine + a methylated methyl acceptor <-> S-adenosyl-L-methionine + a demethylated methyl acceptor | intracellular | 2.1.1.- | - | -
MNXR24120_i | 2 H(+) + an epoxyqueuosine34 in tRNA + adenine + L-methionine zwitterion <-> a 7-aminomethyl-7-deazaguanosine34 in tRNA + S-adenosyl-L-methionine | intracellular | 2.4.99.17 | MetaCyc_GJO7_2683_MONOMER | -
MNXR63854_i | 7-ammoniomethyl-7-deazaguanine + a guanine34 in tRNA <-> a 7-aminomethyl-7-deazaguanosine34 in tRNA + guanine | intracellular | 2.4.2.29 | MetaCyc_GJO7_2682_MONOMER | -
MNXR62085_i | H(+) + queuine + a guanine34 in tRNA <-> guanine + queuosine at position 34 of a tRNA | intracellular | 2.4.2.29 | MetaCyc_GJO7_2682_MONOMER | -
MNXR49556_i | an epoxyqueuosine34 in tRNA <-> queuosine at position 34 of a tRNA | intracellular | - | MetaCyc_GJO7_557_MONOMER | -
MNXR24277_i | S-adenosyl-L-homocysteine + a methylated ribosomal protein L11 <-> S-adenosyl-L-methionine + a non-methylated ribosomal protein L11 | intracellular | - | MetaCyc_GJO7_2597_MONOMER | -
MNXR57541_i | H(+) + S-adenosyl-L-homocysteine + N1-methylguanine9 in tRNA <-> guanine9 in tRNA + S-adenosyl-L-methionine | intracellular | 2.1.1.221 | MetaCyc_GJO7_1276_MONOMER | -
MNXR57540_i | H(+) + S-adenosyl-L-homocysteine + N1-methylguanine37 in tRNA <-> guanine37 in tRNA + S-adenosyl-L-methionine | intracellular | 2.1.1.228 | MetaCyc_GJO7_1276_MONOMER | -
S-adenosyl-L-methionine:fluoride adenosyltransferase | 5'-deoxy-5'-fluoroadenosine + L-methionine zwitterion <-> S-adenosyl-L-methionine + fluoride | intracellular | 2.5.1.63 | - | -
R02961 | H(+) + DNA-6-Methyl-Amino-Purines + S-adenosyl-L-homocysteine <-> DNA-Adenines + S-adenosyl-L-methionine | intracellular | 2.1.1.72 | MetaCyc_GJO7_394_MONOMER | -
MNXR36765_i | 2 H(+) + precorrin-4(8-) + S-adenosyl-L-homocysteine <-> S-adenosyl-L-methionine + precorrin-3B | intracellular | 2.1.1.131 | MetaCyc_GJO7_1892_MONOMER | -
MNXR37816_i | H(+) + S-adenosyl-L-methionine + cobalt-precorrin-3 <-> S-adenosyl-L-homocysteine + cobalt-precorrin-4 | intracellular | 2.1.1.131 | MetaCyc_GJO7_1892_MONOMER | -
MNXR37817_i | S-adenosyl-L-homocysteine + cobalt-precorrin-5A <-> S-adenosyl-L-methionine + cobalt-precorrin-4 | intracellular | 2.1.1.133 | MetaCyc_GJO7_1885_MONOMER | -
RXN-13826 | precorrin-7: C44H52N4O14 + S-adenosyl-L-methionine <-> precorrin-8X(7-) + S-adenosyl-L-homocysteine + 2 H(+) | intracellular | - | MetaCyc_GJO7_1887_MONOMER | -
S-adenosyl-L-methionine:tRNA 5-methylaminomethyl-2-thiouridine methyltransferase | H(+) + S-adenosyl-L-homocysteine + tRNA containing 5-methylaminomethyl-2-thiouridylate <-> S-adenosyl-L-methionine + a tRNA containing 5-aminomethyl-2-thiouridine | intracellular | 2.1.1.61 | MetaCyc_GJO7_2658_MONOMER | -
MNXR5286_i | H(+) + 2 S-adenosyl-L-homocysteine + precorrin-2(7-) <-> 2 S-adenosyl-L-methionine + uroporphyrinogen III(8-) | intracellular | 2.1.1.107 | MetaCyc_GJO7_464_MONOMER or MetaCyc_GJO7_1879_MONOMER | -
MNXR32575_i | H2O + uroporphyrinogen III(8-) <-> hydroxymethylbilane | intracellular | 4.2.1.75 | MetaCyc_GJO7_1917_MONOMER or MetaCyc_GJO7_2739_MONOMER | -
MNXR37222_i | 4 H(+) + H2O + 4 porphobilinogen(1-) <-> 4 H(+) + 4 NH4(+) + hydroxymethylbilane | intracellular | 2.5.1.61 | MetaCyc_GJO7_2740_MONOMER | -
pyridoxal 5'-phosphate synthase (glutamine hydrolyzing) | H(+) + pyridoxal 5'-phosphate + 4 H2O + phosphate <-> NH4(+) + D-glyceraldehyde 3-phosphate + D-ribose 5-phosphate | intracellular | 4.3.3.6 | MetaCyc_GJO7_16_MONOMER | -
pyridoxal 5'-phosphate synthase (glutamine hydrolyzing) | H(+) + pyridoxal 5'-phosphate + 3 H2O + L-glutamate + phosphate <-> L-glutamine zwitterion + D-glyceraldehyde 3-phosphate + D-ribose 5-phosphate | intracellular | 4.3.3.6 | MetaCyc_GJO7_16_MONOMER | -
MNXR63001_i | L-glutamate + N-acetylglutaminylglutamine amide <-> L-glutamine zwitterion + N-acetylglutaminylglutamine | intracellular | - | MetaCyc_GJO7_17_MONOMER | -
MNXR61902_i | H2O + a [protein]-L-glutamine <-> NH4(+) + peptidyl-glutamate | intracellular | 3.5.1.44 | MetaCyc_GJO7_1320_MONOMER | -
MNXR37249_i | H2O + 4-aminoimidazole <-> 2 H(+) + NH4(+) + 4-imidazolone | intracellular | 3.5.4.8 | - | -
MNXR37275_i | H(+) + H2O + 4-imidazolone <-> N-formimidoylglycine zwitterion | intracellular | 3.5.2.- | - | -
MNXR21402_i | N-acetylmuramoyl-L-alanyl-D-isoglutaminyl-N-(β-D-asparatyl)-L-lysyl-D-alanine-diphosphoundecaprenyl-N-acetylglucosamine + NH4(+) <-> N-acetylmuramoyl-L-alanyl-D-isoglutaminyl-N-(β-D-asparaginyl)-L-lysyl-D-alanine-diphosphoundecaprenyl-N-acetylglucosamine + H2O | intracellular | - | - | -
MNXR62355_i | H(+) + a peptidoglycan dimer (tetrapeptide) + Undecaprenyl diphosphate <-> 2 N-acetylmuramoyl-L-alanyl-D-isoglutaminyl-N-(β-D-asparaginyl)-L-lysyl-D-alanine-diphosphoundecaprenyl-N-acetylglucosamine | intracellular | 2.4.1.129 | MetaCyc_GJO7_1684_MONOMER | -
MNXR21404_i | H(+) + N-acetylmuramoyl-L-alanyl-D-glutamyl-L-lysyl-D-alanine-diphosphoundecaprenyl-N-acetylglucosamine + NH4(+) <-> H(+) + N-acetylmuramoyl-L-alanyl-D-isoglutaminyl-L-lysyl-D-alanyl-diphosphoundecaprenyl-N-acetylglucosamine + H2O | intracellular | - | - | -
MNXR21403_i | H(+) + N-acetylmuramoyl-L-alanyl-D-isoglutaminyl-N-(β-D-asparatyl)-L-lysyl-D-alanine-diphosphoundecaprenyl-N-acetylglucosamine + ADP + phosphate <-> N-acetylmuramoyl-L-alanyl-D-isoglutaminyl-L-lysyl-D-alanyl-diphosphoundecaprenyl-N-acetylglucosamine + ATP + D-aspartate(1-) | intracellular | 6.3.1.12 | - | -
MNXR61515_i | an alkylamine + a [protein]-L-glutamine <-> NH4(+) + a protein-N5-alkylglutamine | intracellular | 2.3.2.13 | MetaCyc_GJO7_3025_MONOMER | -
MNXR57681_i | pyrazinecarboxamide + H2O <-> pyrazine-2-carboxylate + NH4(+) | intracellular | 3.5.1.-, 3.5.1.19 | MetaCyc_GJO7_1908_MONOMER | -
MNXR21667_i | 5'-chloro-5'-deoxyadenosine + phosphate <-> 5-chloro-5-deoxyribose 1-phosphate + adenine | intracellular | 2.4.2.1 | MetaCyc_GJO7_1656_MONOMER or MetaCyc_GJO7_2408_MONOMER | -
MNXR21687_i | 5'-deoxy-5'-fluoroadenosine + phosphate <-> 5-fluoro-5-deoxy-D-ribose-1-phosphate + adenine | intracellular | 2.4.2.1 | MetaCyc_GJO7_1656_MONOMER or MetaCyc_GJO7_2408_MONOMER | -
MNXR21688_i | 5-fluoro-5-deoxy-D-ribose-1-phosphate <-> 5-fluoro-5-deoxy-d-ribulose-1-phosphate | intracellular | 5.3.1.- | MetaCyc_GJO7_1024_MONOMER | -
MNXR21689_i | fluoroacetaldehyde + glycerone phosphate <-> 5-fluoro-5-deoxy-d-ribulose-1-phosphate | intracellular | - | - | -
MNXR24137_i | uracil + an AP(apurinic or apyrimidinic) site created by glycosylic bond cleavage <-> a DNA with uracil | intracellular | 3.2.2.27 | MetaCyc_GJO7_3534_MONOMER | -
MNXR36198_i | UDP-N-acetylmuramoyl-L-alanyl-gamma-D-glutamyl-L-lysyl-D-alanyl-D-alanine(3-) + ditrans,octacis-undecaprenyl phosphate <-> undecaprenyldiphosphonato-N-acetylmuramoyl-L-alanyl-D-gamma-glutamyl-L-lysyl-D-alanyl-D-alanine + UMP(2-) | intracellular | 2.7.8.13 | MetaCyc_GJO7_1192_MONOMER | -
MNXR61584_i | UDP + a N-acetyl-D-glucosaminyl-lipopolysaccharide <-> a lipopolysaccharide + UDP-N-acetyl-alpha-D-glucosamine(2-) | intracellular | 2.4.1.56 | MetaCyc_GJO7_910_MONOMER or MetaCyc_GJO7_912_MONOMER | -
MNXR35070_i | D-alanine zwitterion + UDP-N-acetylmuramoyl-L-alanyl-γ-D-glutamyl-L-lysyl-D-alanine <-> UDP-N-acetylmuramoyl-L-alanyl-gamma-D-glutamyl-L-lysyl-D-alanyl-D-alanine(3-) + H2O | intracellular | 3.4.17.14 | MetaCyc_GJO7_1657_MONOMER | -
MNXR26369_i | H(+) + UDP-N-acetylmuramoyl-L-alanyl-gamma-D-glutamyl-L-lysyl-D-alanyl-D-alanine(3-) + ADP + phosphate <-> ATP + D-alanyl-D-alanine + UDP-N-acetylmuramoyl-L-alanyl-D-gamma-glutamyl-L-lysine(3-) | intracellular | 6.3.2.10 | MetaCyc_GJO7_258_MONOMER | -
MNXR62356_i | H(+) + a peptidoglycan tetramer with L,D cross-links (L-lys-D-Asn-L-Lys) + 4 D-alanine zwitterion + Undecaprenyl diphosphate <-> 2 a peptidoglycan dimer (tetrapeptide) + 3 H2O | intracellular | 3.4.16.- | - | -
MNXR21182_i | 4 H2O + 2 a peptidoglycan dimer (mycobacteria) <-> H(+) + a peptidoglycan with D,D cross-links (mycobacteria) + 4 D-alanine zwitterion + ω, mono-trans,octa-cis-decaprenyl diphosphate | intracellular | - | MetaCyc_GJO7_1684_MONOMER | -
MNXR21372_i | H(+) + ω, mono-trans,octa-cis-decaprenyl diphosphate + a peptidoglycan dimer (mycobacteria) <-> 2 N-acetylglucosamine--N-acetylmuramyl-(pentapeptide) pyrophosphoryl-decaprenol | intracellular | 2.4.1.- | MetaCyc_GJO7_1684_MONOMER | -
MNXR21181_i | 4 H2O + 2 a peptidoglycan dimer (mycobacteria) <-> H(+) + a peptidoglycan with L,D cross-links (mycobacteria) + 4 D-alanine zwitterion + ω, mono-trans,octa-cis-decaprenyl diphosphate | intracellular | - | - | -
MNXR61525_i | undecaprenyldiphosphonato-N-acetyl-(N-acetylglucosaminyl)muramoyl-L-alanyl-gamma-D-glutamyl-L-lysyl-D-alanyl-D-alanine + peptidoglycan <-> peptidoglycan + Undecaprenyl diphosphate | intracellular | 2.4.1.129 | MetaCyc_GJO7_1684_MONOMER | -
MNXR61806_i | H2O + peptidoglycan <-> N-acetylmuramate + a peptide | intracellular | 3.4.24.32, 3.5.1.28 | MetaCyc_GJO7_624_MONOMER or MetaCyc_GJO7_3368_MONOMER or MetaCyc_GJO7_166_MONOMER or MetaCyc_GJO7_243_MONOMER or MetaCyc_GJO7_2326_MONOMER | -
MNXR61742_i | protein polypeptide chain <-> a peptide | intracellular | 3.4.11.15, 3.4.11.20, 3.4.11.21, 3.4.11.3, 3.4.11.6, 3.4.18.1, 3.4.21.-, 3.4.21.1, 3.4.21.10, 3.4.21.100, 3.4.21.102, 3.4.21.103, 3.4.21.106, 3.4.21.107, 3.4.21.108, 3.4.21.109, 3.4.21.112, 3.4.21.117, 3.4.21.118, 3.4.21.12, 3.4.21.19, 3.4.21.2, 3.4.21.20, 3.4.21.25, 3.4.21.26, 3.4.21.3, 3.4.21.34, 3.4.21.35, 3.4.21.36, 3.4.21.37, 3.4.21.39, 3.4.21.4, 3.4.21.48, 3.4.21.49, 3.4.21.50, 3.4.21.53, 3.4.21.57, 3.4.21.59, 3.4.21.61, 3.4.21.62, 3.4.21.63, 3.4.21.64, 3.4.21.65, 3.4.21.66, 3.4.21.67, 3.4.21.70, 3.4.21.71, 3.4.21.76, 3.4.21.78, 3.4.21.79, 3.4.21.80, 3.4.21.81, 3.4.21.82, 3.4.21.90, 3.4.21.91, 3.4.21.92, 3.4.21.93, 3.4.21.94, 3.4.21.96, 3.4.21.97, 3.4.21.99, 3.4.22.1, 3.4.22.10, 3.4.22.15, 3.4.22.16, 3.4.22.2, 3.4.22.25, 3.4.22.27, 3.4.22.3, 3.4.22.30, 3.4.22.31, 3.4.22.32, 3.4.22.33, 3.4.22.34, 3.4.22.35, 3.4.22.37, 3.4.22.38, 3.4.22.39, 3.4.22.41, 3.4.22.42, 3.4.22.43, 3.4.22.44, 3.4.22.46, 3.4.22.47, 3.4.22.48, 3.4.22.50, 3.4.22.51, 3.4.22.52, 3.4.22.6, 3.4.22.67, 3.4.22.7, 3.4.22.8, 3.4.23.1, 3.4.23.12, 3.4.23.16, 3.4.23.18, 3.4.23.19, 3.4.23.2, 3.4.23.20, 3.4.23.21, 3.4.23.22, 3.4.23.23, 3.4.23.24, 3.4.23.25, 3.4.23.26, 3.4.23.28, 3.4.23.29, 3.4.23.3, 3.4.23.30, 3.4.23.31, 3.4.23.32, 3.4.23.34, 3.4.23.40, 3.4.23.41, 3.4.23.42, 3.4.23.44, 3.4.23.47, 3.4.23.49, 3.4.23.5, 3.4.24.1, 3.4.24.11, 3.4.24.12, 3.4.24.15, 3.4.24.17, 3.4.24.18, 3.4.24.20, 3.4.24.21, 3.4.24.22, 3.4.24.23, 3.4.24.24, 3.4.24.25, 3.4.24.26, 3.4.24.27, 3.4.24.28, 3.4.24.29, 3.4.24.30, 3.4.24.31, 3.4.24.33, 3.4.24.34, 3.4.24.35, 3.4.24.36, 3.4.24.37, 3.4.24.38, 3.4.24.39, 3.4.24.40, 3.4.24.41, 3.4.24.42, 3.4.24.43, 3.4.24.44, 3.4.24.45, 3.4.24.46, 3.4.24.47, 3.4.24.48, 3.4.24.49, 3.4.24.50, 3.4.24.51, 3.4.24.52, 3.4.24.53, 3.4.24.54, 3.4.24.6, 3.4.24.60, 3.4.24.61, 3.4.24.62, 3.4.24.63, 3.4.24.65, 3.4.24.66, 3.4.24.67, 3.4.24.69, 3.4.24.72, 3.4.24.73, 3.4.24.74, 3.4.24.78, 3.4.24.81, 3.4.24.83, 3.4.24.85, 3.4.25.1, 5.3.4.1 | MetaCyc_GJO7_605_MONOMER or MetaCyc_GJO7_236_MONOMER or MetaCyc_GJO7_1201_MONOMER or MetaCyc_GJO7_2644_MONOMER or MetaCyc_GJO7_2645_MONOMER or MetaCyc_GJO7_2706_MONOMER or MetaCyc_GJO7_2886_MONOMER or MetaCyc_GJO7_2745_MONOMER or MetaCyc_GJO7_1043_MONOMER or MetaCyc_GJO7_3175_MONOMER or MetaCyc_GJO7_896_MONOMER or MetaCyc_GJO7_1906_MONOMER or MetaCyc_GJO7_2606_MONOMER | -
MNXR61752_i | dipeptide <-> a peptide | intracellular | 3.4.14.1 | MetaCyc_GJO7_2949_MONOMER | -
MNXR61745_i | H2O + a protein with N-terminal D-amino acid <-> a peptide + a D-amino acid | intracellular | 3.4.11.19 | MetaCyc_GJO7_374_MONOMER | -
MNXR61807_i | H2O + protein polypeptide chain <-> a peptide | intracellular | 3.4.24.-, 3.4.24.55, 3.4.24.76, 3.4.24.77 | MetaCyc_GJO7_1201_MONOMER or MetaCyc_GJO7_2644_MONOMER or MetaCyc_GJO7_2645_MONOMER or MetaCyc_GJO7_2706_MONOMER or MetaCyc_GJO7_2886_MONOMER | -
MNXR61783_i | oligopeptide <-> a peptide | intracellular | 3.4.21.83, 3.4.24.16, 3.4.24.70 | MetaCyc_GJO7_1201_MONOMER or MetaCyc_GJO7_2644_MONOMER or MetaCyc_GJO7_2645_MONOMER or MetaCyc_GJO7_2706_MONOMER or MetaCyc_GJO7_2886_MONOMER | -
MNXR61958_i | 5-L-glutamyl amino acid + a peptide <-> a (5-L-glutamyl)-L-peptide + an L-amino acid | intracellular | 2.3.2.2 | MetaCyc_GJO7_3451_MONOMER | -
MNXR36926_i | L-proline + an L-amino acid <-> a dipeptide with proline at carboxy terminal + H2O | intracellular | 3.4.13.9 | MetaCyc_GJO7_2506_MONOMER or MetaCyc_GJO7_2846_MONOMER | -
MNXR61739_i | H2O + a peptide <-> an L-amino acid + a peptide | intracellular | 3.4.11.1, 3.4.11.14, 3.4.11.16, 3.4.11.9, 3.4.16.5, 3.4.17.1, 3.4.17.18, 3.4.17.19 | MetaCyc_GJO7_2229_MONOMER or MetaCyc_GJO7_3059_MONOMER | -
MNXR61746_i | H2O + tripeptide <-> an L-amino acid + dipeptide | intracellular | 3.4.11.4 | MetaCyc_GJO7_2442_MONOMER or MetaCyc_GJO7_1849_MONOMER | -
L-Ornithine:2-oxo-acid aminotransferase | L-ornithinium(1+) + a 2-oxocarboxylate <-> L-glutamic 5-semialdehyde zwitterion + an L-amino acid | intracellular | 2.6.1.13 | MetaCyc_GJO7_222_MONOMER | -
MNXR49443_i | dipeptide <-> a small peptide | intracellular | - | MetaCyc_GJO7_2949_MONOMER | -
MNXR61856_i | 2 H(+) + an N-acylated amino acid + a peptide <-> an N-acylated peptide + H2O | intracellular | 3.4.19.1 | MetaCyc_GJO7_2949_MONOMER or MetaCyc_GJO7_1036_MONOMER | -
MNXR61786_i | H2O + a peptide with a leader sequence <-> a leader sequence + a peptide | intracellular | 3.4.21.89 | MetaCyc_GJO7_2720_MONOMER or MetaCyc_GJO7_754_MONOMER | -
MNXR61744_i | H2O + a protein with N-terminal methionine <-> L-methionine zwitterion + a peptide | intracellular | 3.4.11.18 | MetaCyc_GJO7_152_MONOMER or MetaCyc_GJO7_1921_MONOMER | -
MNXR63596_i | thioredoxin + a protein-L-methionine-(S)-S-oxide <-> thioredoxin disulfide + H2O + L-methionine zwitterion | intracellular | 1.8.4.11 | MetaCyc_GJO7_2805_MONOMER | -